A KEGG organism pathway
Organism: Necator americanus (New World hookworm) (Eukaryotes > Animals > other Ecdysozoa > Nematodes)
Derived from the reference map by orthology, which does not show that the pathway is active here.

Interactions and regulation (reference wiring, genes placed by orthology):
  Key: -> activation, -| inhibition, => induced expression, =| repressed expression, --- binding, -+- dissociation, ..> indirect effect, -/- lost interaction, ... state change.
  NECAME_12511 [NRCAM] --- NECAME_12511 [NRCAM]
  NECAME_12511 [NRCAM] -> NECAME_12067 [ANK2]
  NECAME_12067 [ANK2] --- NECAME_11944 [SPTBN1_4_5]/NECAME_13133 [SPTBN1_4_5]/NECAME_00616 [SPTAN]
  NECAME_07204 [SRC] -> NECAME_10243 [RHOA]
  NECAME_01391 [GLDN] --- NECAME_12511 [NRCAM]
  NECAME_04668 [NTN1] --- NECAME_03601 [UNC5]
  NECAME_03601 [UNC5] -> NECAME_14104 [PTPN11]
  NECAME_07204 [SRC] -> NECAME_03601 [UNC5] (phosphorylation)
  NECAME_11673 [PLCG1] -> D-myo-Inositol 1,4,5-trisphosphate
  NECAME_01798 [ROBO2] -> NECAME_06130 [ABL1]
  NECAME_01798 [ROBO2] -| NECAME_06436 [AKT]
  NECAME_06130 [ABL1] -| NECAME_06821 [CTNNB1]/NECAME_08411 [CTNNB1] (phosphorylation)
  NECAME_06436 [AKT] -| NECAME_03830 [GSK3B]/NECAME_10523 [GSK3B] (phosphorylation)
  NECAME_03830 [GSK3B]/NECAME_10523 [GSK3B] -| NECAME_06821 [CTNNB1]/NECAME_08411 [CTNNB1] (phosphorylation)
  NECAME_13202 [WASL] -> NECAME_03869 [ACTB_G1]/NECAME_04082 [ACTB_G1]
  NECAME_10362 [PXN] -| NECAME_15058 [ARF6]
  NECAME_15058 [ARF6] -> NECAME_00612 [RAC1]/NECAME_17162 [RAC1]
  NECAME_04841 [GIT1] -| NECAME_15058 [ARF6]
  NECAME_07285 [NPHS1] --- NECAME_07285 [NPHS1]; NECAME_15217 [KIRREL]
  NECAME_15217 [KIRREL] -> NECAME_01485 [NCK2]; the complex of NECAME_05140 [PARD6]/NECAME_16067 [PARD6] + NECAME_06658 [PRKCI]
  NECAME_01485 [NCK2] -> NECAME_13202 [WASL] (indirect effect)
  NECAME_13202 [WASL] -> NECAME_10845 [ARPC5] group (NECAME_10845 [ARPC5], NECAME_00943 [ARPC3], NECAME_06457 [ARPC1A_B], NECAME_04812 [ACTR3], NECAME_16197 [ACTR2], NECAME_17454 [ARPC2]) (indirect effect)
  NECAME_10845 [ARPC5] group -> NECAME_03869 [ACTB_G1]/NECAME_04082 [ACTB_G1]
  NECAME_07285 [NPHS1] -> NECAME_01485 [NCK2]; the complex of NECAME_05140 [PARD6]/NECAME_16067 [PARD6] + NECAME_06658 [PRKCI]
  NECAME_15217 [KIRREL] --- NECAME_07285 [NPHS1]; NECAME_15217 [KIRREL]
  NECAME_10243 [RHOA]/NECAME_00612 [RAC1]/NECAME_17162 [RAC1] -> NECAME_10362 [PXN] (indirect effect)
  NECAME_11673 [PLCG1] -> Calcium cation (indirect effect)

Genes:
  NECAME_12511: immunoglobulin domain protein [K06756]
  NECAME_01391: Olfactomedin-like domain protein [K16364]
  NECAME_12067: ZU5 domain protein [K09255]
  NECAME_00616: spectrin repeat-containing domain protein [K06114]
  NECAME_11944: spectrin repeat-containing domain protein [K06115]
  NECAME_13133: hypothetical protein [K06115]
  NECAME_03869: Actin [K05692]
  NECAME_04082: Actin [K05692]
  NECAME_01430: tubulin/FtsZ family protein [K07374]
  NECAME_02877: Tubulin/FtsZ family, GTPase domain protein [K07374]
  NECAME_07876: Tubulin/FtsZ family, GTPase domain protein [K07374]
  NECAME_10307: tubulin/FtsZ family protein [K07374]
  NECAME_10757: Tubulin/FtsZ family, GTPase domain protein [K07374]
  NECAME_11785: Tubulin/FtsZ family, GTPase domain protein [K07374]
  NECAME_14945: Tubulin/FtsZ family, GTPase domain protein [K07374]
  NECAME_01536: Tubulin/FtsZ family, GTPase domain protein [K07375]
  NECAME_01549: Tubulin/FtsZ family, GTPase domain protein [K07375]
  NECAME_02778: Tubulin/FtsZ family, GTPase domain protein [K07375]
  NECAME_11014: Tubulin/FtsZ family, GTPase domain protein [K07375]
  NECAME_04658: immunoglobulin domain protein [K06491]
  NECAME_00101: hypothetical protein [K04520]
  NECAME_09061: dynein light chain type 1 [K10418]
  NECAME_13628: dynein light chain type 1 [K10418]
  NECAME_04668: laminin EGF-like protein [K06843]
  NECAME_07204: putative tyrosine-protein kinase transforming protein Src [K05704; EC 2.7.10.2]
  NECAME_10243: Ras family protein [K04513]
  NECAME_08964: Ras family protein [K04393]
  NECAME_10295: Ras family protein [K04393]
  NECAME_00612: Ras family protein [K04392]
  NECAME_17162: Ras family protein [K04392]
  NECAME_11673: Phosphatidylinositol-specific phospholipase C, Y domain protein [K01116; EC 3.1.4.11]
  NECAME_03601: putative bacteriochlorophyll 4-vinyl reductase [K07521]
  NECAME_14104: Protein-tyrosine phosphatase [K07293; EC 3.1.3.48]
  NECAME_01798: immunoglobulin I-set domain protein [K06754]
  NECAME_06130: SH2 domain protein [K06619; EC 2.7.10.2]
  NECAME_06436: kinase domain protein [K04456; EC 2.7.11.1]
  NECAME_03830: hypothetical protein [K03083; EC 2.7.11.26]
  NECAME_10523: kinase domain protein [K03083; EC 2.7.11.26]
  NECAME_06821: Armadillo/beta-catenin-like repeat protein [K02105]
  NECAME_08411: Armadillo/beta-catenin-like repeat protein [K02105]
  NECAME_07285: immunoglobulin domain protein [K24496]
  NECAME_13202: WH1 domain protein [K23612]
  NECAME_01102: myosin head [K10352]
  NECAME_01759: EF hand [K12757]
  NECAME_01760: EF hand [K12757]
  NECAME_09329: EF hand [K12757]
  NECAME_06350: hypothetical protein [K12751]
  NECAME_10159: EF hand [K12751]
  NECAME_10362: LIM domain protein [K05760]
  NECAME_04841: hypothetical protein [K05737]
  NECAME_15058: ADP-ribosylation factor family protein [K07941]
  NECAME_15217: immunoglobulin V-set domain protein [K25874]
  NECAME_01485: hypothetical protein [K19862]
  NECAME_16197: Actin [K17260]
  NECAME_04812: Actin [K18584]
  NECAME_06457: WD domain, G-beta repeat protein [K05757]
  NECAME_17454: Arp2/3 complex, subunit p34-Arc [K05758]
  NECAME_00943: hypothetical protein [K05756]
  NECAME_10845: hypothetical protein [K05754]
  NECAME_05140: PB1 domain protein [K06093]
  NECAME_16067: PB1 domain protein [K06093]
  NECAME_06658: kinase domain protein [K06069; EC 2.7.11.13]

This pathway is IgSF CAM signaling - Necator americanus (New World hookworm).
KEGG pathway nai04517
